FAD biosynthesis in Paenimyroides marinum

Class: Cofactor biosynthesis. Proteins placed by automatic annotation (unreviewed entries).

Sub-pathway: FAD from FMN
Step 1 of 1: FAD synthase (EC 2.7.7.2); riboflavin kinase (EC 2.7.1.26). Genes: SAMN02927937_00543 (A0A1H6JIN7)
  FMN + ATP + H(+) = FAD + diphosphate [RHEA:17237]
  riboflavin + ATP = FMN + ADP + H(+) [RHEA:14357]
